Pyrimidine degradation in Flavonifractor plautii YL31

Genome GCF_001688625.2 (Clostridia); 5 of 7 orthologous groups present.

- PncA, Ureidoacrylate amidohydrolase (COG1335; EC 3.5.1.110): A4U99_RS02410 (WP_024724950.1, 176 aa)
- RidA, Enamine deaminase RidA (COG0251; EC 3.5.99.10): A4U99_RS02910 (WP_007491142.1, 123 aa), A4U99_RS15165 (WP_044939067.1, 122 aa), A4U99_RS15795 (WP_007491276.1, 122 aa)
- NfnB, Malonic semialdehyde reductase (COG0778; EC 1.1.1.298): A4U99_RS00835 (WP_054339414.1, 242 aa), A4U99_RS05390 (WP_009257493.1, 171 aa), A4U99_RS11740 (WP_007493825.1, 191 aa), A4U99_RS16860 (WP_044938631.1, 182 aa), A4U99_RS18090 (WP_009257202.1, 174 aa)
- RutF, NADH-flavin reductase (COG1853; EC 1.5.1.42): A4U99_RS09005 (WP_009256928.1, 186 aa), A4U99_RS11435 (WP_044939653.1, 168 aa), A4U99_RS16480 (WP_065535476.1, 215 aa)
- UraA, Xanthine/uracil permease (COG2233): A4U99_RS05470 (WP_007488196.1, 466 aa), A4U99_RS15170 (WP_065535325.1, 443 aa)
Not found in this genome: SsuD (COG2141), YdfG (COG4221)
